Galactose metabolism in Caldivirga maquilingensis IC-167

Class: Carbohydrate metabolism. Proteins placed by automatic annotation (unreviewed entries).

Other members. Genes: Cmaq_0578 (A8MCB3)
